soybean saponin I biosynthesis

Organism: Trifolium pratense
Source: RedcloverCyc enzyme list, placed on PMN pathways by enzyme name (computationally predicted pathway/genome database)

Reactions in order:
1. (3S)-2,3-epoxy-2,3-dihydrosqualene => β-amyrin (EC 5.4.99.39; RXN-7570)
   enzyme: beta-amyrin synthase, encoded by TP57577_TGAC_V2_GENE32854, TP57577_TGAC_V2_GENE36550, TP57577_TGAC_V2_GENE32853, TP57577_TGAC_V2_GENE36518, TP57577_TGAC_V2_GENE36520, TP57577_TGAC_V2_GENE32198, TP57577_TGAC_V2_GENE19277, TP57577_TGAC_V2_GENE19281, TP57577_TGAC_V2_GENE19297, TP57577_TGAC_V2_GENE19300, TP57577_TGAC_V2_GENE30815, TP57577_TGAC_V2_GENE30821, TP57577_TGAC_V2_GENE38820, TP57577_TGAC_V2_GENE32876
2. β-amyrin + a reduced two electron carrier + dioxygen => 24-hydroxy-β-amyrin + an oxidized electron carrier + H2O (EC 1.14.99.43; RXN-8082)
   enzyme: beta-amyrin-hydroxylase, encoded by TP57577_TGAC_V2_GENE6392
3. H+ + 24-hydroxy-β-amyrin + NADPH + dioxygen => soyasapogenol B + NADP+ + H2O (EC 1.14.13; RXN-8085)
   no enzyme is linked to this step in the database
4. H+ + β-amyrin + NADPH + dioxygen => sophoradiol + NADP+ + H2O (EC 1.14.13; RXN-8083)
   no enzyme is linked to this step in the database
   follows step 1
5. sophoradiol + a reduced two electron carrier + dioxygen => soyasapogenol B + an oxidized electron carrier + H2O (EC 1.14.99.43; RXN-8084)
   enzyme: sophoradiol 24-hydroxylase, encoded by TP57577_TGAC_V2_GENE6392
6. UDP-α-D-glucuronate + soyasapogenol B => H+ + UDP + soyasapogenol B-3-O-β-glucuronide (EC 2.4.1.262; RXN-8086)
   no enzyme is linked to this step in the database
   follows step 3
7. UDP-α-D-galactose + soyasapogenol B-3-O-β-glucuronide => H+ + UDP + soyasaponin III (EC 2.4.1.272; RXN-12319)
   enzyme: soyasapogenol B glucuronide galactosyltransferase, encoded by TP57577_TGAC_V2_GENE37063, TP57577_TGAC_V2_GENE34734, TP57577_TGAC_V2_GENE37043, TP57577_TGAC_V2_GENE37002, TP57577_TGAC_V2_GENE891, TP57577_TGAC_V2_GENE36217, TP57577_TGAC_V2_GENE37032, TP57577_TGAC_V2_GENE18673, TP57577_TGAC_V2_GENE18677, TP57577_TGAC_V2_GENE18652, TP57577_TGAC_V2_GENE18654, TP57577_TGAC_V2_GENE18663, TP57577_TGAC_V2_GENE35746
8. UDP-β-L-rhamnose + soyasaponin III => H+ + UDP + soyasaponin I (EC 2.4.1.273; RXN-12320)
   enzyme: soyasaponin III rhamnosyltransferase, encoded by TP57577_TGAC_V2_GENE19737, TP57577_TGAC_V2_GENE25300, TP57577_TGAC_V2_GENE25302, TP57577_TGAC_V2_GENE19752, TP57577_TGAC_V2_GENE29831, TP57577_TGAC_V2_GENE29840

Genes (34): TP57577_TGAC_V2_GENE32854, TP57577_TGAC_V2_GENE36550, TP57577_TGAC_V2_GENE32853, TP57577_TGAC_V2_GENE36518, TP57577_TGAC_V2_GENE36520, TP57577_TGAC_V2_GENE32198, TP57577_TGAC_V2_GENE19277, TP57577_TGAC_V2_GENE19281, TP57577_TGAC_V2_GENE19297, TP57577_TGAC_V2_GENE19300, TP57577_TGAC_V2_GENE30815, TP57577_TGAC_V2_GENE30821, TP57577_TGAC_V2_GENE38820, TP57577_TGAC_V2_GENE32876, TP57577_TGAC_V2_GENE6392, TP57577_TGAC_V2_GENE37063, TP57577_TGAC_V2_GENE34734, TP57577_TGAC_V2_GENE37043, TP57577_TGAC_V2_GENE37002, TP57577_TGAC_V2_GENE891, TP57577_TGAC_V2_GENE36217, TP57577_TGAC_V2_GENE37032, TP57577_TGAC_V2_GENE18673, TP57577_TGAC_V2_GENE18677, TP57577_TGAC_V2_GENE18652, TP57577_TGAC_V2_GENE18654, TP57577_TGAC_V2_GENE18663, TP57577_TGAC_V2_GENE35746, TP57577_TGAC_V2_GENE19737, TP57577_TGAC_V2_GENE25300, TP57577_TGAC_V2_GENE25302, TP57577_TGAC_V2_GENE19752, TP57577_TGAC_V2_GENE29831, TP57577_TGAC_V2_GENE29840

Identifier: PWY-5203
Pathway class: Triterpenoid Biosynthesis
Linked pathways: (3S)-2,3-epoxy-2,3-dihydrosqualene -> α-amyrin biosynthesis -> lupeol biosynthesis -> epoxysqualene biosynthesis
Evidence in the reference record: computational

Summary (from the reference record of this pathway):
General background: Saponins are glycosides of triterpenoid (this pathway) or steroidal aglycones (phytosterol biosynthesis (plants)) with a varying number of sugar side chains. Saponins are especially enriched in plant epidermal cells forming a protective surfactant that forms a soapy froth when mixed with water [PMID 12188349]. Found among a wide variety of plants legumes constitute a major source of saponins [PMID 12644640]. The saponins isolated from soybean and other legumes, also referred to as soyasaponins, are derived from triterpenoid aglycones such as soyasapogenol A, B, E, medicagenic acid, hederagenin and bayogenin which have been identified through metabolic profiling [PMID 11830145]. Saponins possess a number of biological activities that have been intensively investigated over the last few decades. Extracts of plants rich on saponins have been demonstrated to have allelopathic, antiflammatory, hemolytic, cholesterol lowering [PMID 10540988] and anticancer properties [PMID 15134504] but are also known to reduce the digestibility in ruminants [PMID 8726748] [PMID 10552705] and to be generally toxic to cold blooded animals and insects. The diversity in conjugation of saponins increases the biological activity of those compounds compared to their aglycone (sapogenin) complements [PMID 11344312]. In addition, saponin has been successfully tested as a cleaning agent for remediation of heavy metal contaminated soils [PMID 12365835]. However, the physiological significance of saponins in plants remains poorly understood and requires further research. About the pathway: The first committed step in the biosynthesis of triterpenoid saponins is the cyclization of 2,3-oxidosqualene, a common intermediate in the biosynthesis of terpenoids that marks both a branching point for phytosterols and triterpenoid biosyntheses [PMID 11510484] and primary (sterols) and secondary (triterpenoids) metabolism [PMID 9746369]. The reaction is carried out by a specific oxidosqualene cyclase (OSC), i.e. β-amyrin synthase (bAS) that catalyzes the formation of β-amyrin and is inducible upon treatment with methyljasmonate [PMID 12721381]. β-amyrin is the central compound that represents another branch point in the saponin biosynthesis and can be converted into at least five different triterpenoid aglycones in legumes [PMID 12492844].The cyclization of 2,3-oxidosqualene can generate more than 80 different skeleton types leading to tetra- and pentacyclic compounds via multiple (8-10) asymmetric centres in one single enzymatic step [PMID 14751299]. That clearly indicates the high stereospecificity of the enzyme involved in a series of intermediate reactions which mechanism has been thoroughly investigated [PMID 9746369]. The further decoration of β-amyrin towards the synthesis of soyasaponins involves hydroxylation and glycosylation reactions. In analogy to a series of similar oxidative reactions involved in the biosynthesis of brassinosteroids (brassinosteroid biosynthesis I, brassinosteroid biosynthesis II) the involvement of cytochrome P450 dependent monooxygenases have been expected for the formation of soysaponin [PMID 12644640] [PMID 14751299]. Just recently the characterization of a 24-hydroxylase being able to hydroxylate both β-amyrin to form olean-12-ene-3beta,24-diol and sophoradiol to generate soyasapogenol B has been reported [PMID 16478469]. The other steps of the pathway (C-22-hydroxylation) leading to soyasapogenol and/or relevant intermediates are also anticipated to be carried out by cytochrome P450's. The remaining reaction of the pathway concerns the attachment of glucuronic acid to the sapogenin leading to the formation of soyasapogenol B-3-O-β-glucuronide, the first step in a series of glycosylations that have not yet been experimentally distinguished. The catalyzing enzyme UDP-glucuronic acid:soyasapogenol glucuronosyltransferase (UGASGT) has been isolated from Glycine max and remains so far the only characterized glycosylation enzyme in the saponin biosynthesis [PMID 12172845].
